Pathway: Homologous recombination - Capnocytophaga canis
KEGG pathway cacs03440
Organism: Capnocytophaga canis (Prokaryotes > Bacteria > Bacteroidota > Capnocytophaga)
The steps and any description are KEGG's general ones. This genome's genes are matched to them by orthology.
Only part of this genome's gene assignments is listed here.
Class: Genetic Information Processing > Replication and repair

Homologous recombination (HR) is essential for the accurate repair of DNA double-strand breaks (DSBs), potentially lethal lesions. HR takes place in the late S-G2 phase of the cell cycle and involves the generation of a single-stranded region of DNA, followed by strand invasion, formation of a Holliday junction, DNA synthesis using the intact strand as a template, branch migration and resolution. It is investigated that RecA/Rad51 family proteins play a central role. The breast cancer susceptibility protein Brca2 and the RecQ helicase BLM (Bloom syndrome mutated) are tumor suppressors that maintain genome integrity, at least in part, through HR.

## Genes
- recG (ACF3OB_00445): ATP-dependent DNA helicase RecG [K03655; EC 5.6.2.4]
